Organism: Aliiroseovarius crassostreae. Proteins placed by automatic annotation (unreviewed entries).

Member: acyl phosphate:glycerol-3-phosphate acyltransferase (EC 2.3.1.275). Genes: plsY (AKJ29_14045, A0A0P7JR16)
  an acyl phosphate + sn-glycerol 3-phosphate = a 1-acyl-sn-glycero-3-phosphate + phosphate [RHEA:34075]
Member: phosphate acyltransferase (EC 2.3.1.274). Genes: plsX (AKJ29_10495, A0A0P7I2B7)
  a fatty acyl-[ACP] + phosphate = an acyl phosphate + holo-[ACP] [RHEA:42292]

Pathway: phospholipid metabolism (lipid metabolism) in Aliiroseovarius crassostreae.
